A KEGG organism pathway
Organism: Colossoma macropomum (tambaqui) (Eukaryotes > Animals > Fishes > Characiformes)
Projected from a reference pathway through KEGG orthologs, so not all of it need apply to this organism.

Reactions:
  UDP-alpha-D-galactose + Procollagen 5-hydroxy-L-lysine <=> UDP + 5-(D-Galactosyloxy)-L-lysine-procollagen (R03380, EC 2.4.1.50). Catalysed by collagen beta-1,O-galactosyltransferase: colgalt1b (118798328), colgalt1a (118806119), colgalt2 (118813935), cercam (118824683), si:ch211-13f8.2 (118826056); lysyl hydroxylase/galactosyltransferase/glucosyltransferase: plod3 (118799343).
  UDP-glucose + 5-(D-Galactosyloxy)-L-lysine-procollagen <=> UDP + 1,2-D-Glucosyl-5-D-(galactosyloxy)-L-lysine-procollagen (R04491, EC 2.4.1.66). Catalysed by lysyl hydroxylase/galactosyltransferase/glucosyltransferase: plod3.
  UDP-N-acetyl-D-galactosamine + [Protein]-L-serine <=> UDP + Tn antigen (R05907, EC 2.4.1.41). Catalysed by polypeptide N-acetylgalactosaminyltransferase: galnt1 (118798690), galnt17 (118799611), galnt13 (118805269), galnt12 (118805550), galnt4 (118805551), galnt3 (118806106), 118806508, 118806517, 118806645, galnt18a (118806711), 118807892, galnt2 (118810562), galnt7 (118810825), galntl6 (118810826), 118812277, galnt14 (118815219), galnt11 (118815584), galnt18b (118819444), galnt10 (118820191), 118822369, galnt6 (118822600), galnt16 (118823641), galnt9 (118827552).
  UDP-D-galactose + Tn antigen <=> UDP + Thomsen-Friedenreich antigen (R05908, EC 2.4.1.122). Catalysed by glycoprotein-N-acetylgalactosamine 3-beta-galactosyltransferase: 118805260, 118805263, c1galt1lb (118808250), c1galt1la (118822792); C1GALT1-specific chaperone 1: c1galt1c1 (118807152).
  Dolichyl phosphate D-mannose + [Protein]-L-serine <=> Dolichyl phosphate + G13027 (R07620, EC 2.4.1.109). Catalysed by dolichyl-phosphate-mannose-protein mannosyltransferase: pomt2 (118824089), pomt1 (118827095).
  UDP-D-xylose + G13051 <=> UDP + G03532 (R09290, EC 2.4.2.42). Catalysed by UDP-D-xylose:beta-D-glucoside alpha-1,3-D-xylosyltransferase: gxylt2 (118808680), gxylt1b (118811347), gxylt1a (118811809).
  GDP-L-fucose + [Protein]-L-serine <=> GDP + G13052 (R09295, EC 2.4.1.221). Catalysed by peptide-O-fucosyltransferase: pofut2 (118807078), pofut1 (118822734).
  UDP-N-acetyl-D-glucosamine + G13052 <=> UDP + G13053 (R09296, EC 2.4.1.222). Catalysed by fringe: mfng (118803822), lfng (118805732), rfng (118809798).
  CMP-N-acetylneuraminate + G13054 <=> CMP + G05914 (R09297, EC 2.4.3.6). Catalysed by N-acetyllactosaminide alpha-2,3-sialyltransferase (sialyltransferase 6): st3gal3b (118796678), st3gal3a (118808639).
  CMP-N-acetylneuraminate + G13054 <=> CMP + G10982 (R09298, EC 2.4.3.1). Catalysed by beta-galactoside alpha-2,6-sialyltransferase (sialyltransferase 1): st6gal1 (118820665); beta-galactoside alpha-2,6-sialyltransferase (sialyltransferase 2): st6gal2b (118807743), st6gal2a (118825686).
  UDP-D-galactose + G13053 <=> UDP + G13054 (R09299, EC 2.4.1.-). Catalysed by beta-1,4-galactosyltransferase 1: b4galt1 (118816979), b4galt1l (118821644); beta-1,4-galactosyltransferase 2: b4galt2 (118825784); beta-1,4-galactosyltransferase 3: si:dkey-199f5.8 (118798925), b4galt3 (118822101).
  UDP-N-acetyl-D-glucosamine + [Protein]-L-serine <=> UDP + G12573 (R09304, EC 2.4.1.255). Catalysed by protein O-GlcNAc transferase: ogt.1 (118807333); EGF domain-specific O-GlcNAc transferase: eogt (118799363).
  UDP-D-glucose + [Protein]-L-serine <=> UDP + G13051 (R09315, EC 2.4.1.376). Catalysed by EGF-domain serine glucosyl/xylosyltransferase: poglut1 (118798258).
  UDP-D-glucose + G13052 <=> UDP + G10981 (R09316, EC 2.4.1.-). Catalysed by UDP-glucose:O-linked fucose beta-1,3-glucosyltransferase: b3glcta (118804671), b3glctb (118824361).
  UDP-D-xylose + G03532 <=> UDP + G10913 (R12637, EC 2.4.2.62). Catalysed by xylosyl alpha-1,3-xylosyltransferase: xxylt1 (118819113).

Other genes on the map:
  pofut3 (118825174): peptide-O-fucosyltransferase [K09669; EC 2.4.1.221]
  pofut4 (118807337): peptide-O-fucosyltransferase [K11257; EC 2.4.1.221]

Name of this pathway: Other types of O-glycan biosynthesis - Colossoma macropomum (tambaqui)
KEGG pathway cmao00514
Class: Metabolism > Glycan biosynthesis and metabolism
